1,6-anhydro-N-acetylmuramate degradation in Pluralibacter gergoviae

Class: Amino-sugar metabolism. Proteins placed by automatic annotation (unreviewed entries).

Member: anhydro-N-acetylmuramic acid kinase (EC 2.7.1.170). Genes: anmK (ABW06_00115, A0A089R3R0)
  1,6-anhydro-N-acetyl-beta-muramate + ATP + H2O = N-acetyl-D-muramate 6-phosphate + ADP + H(+) [RHEA:24952]
Member: N-acetylmuramic acid 6-phosphate etherase (EC 4.2.1.126). Genes: murQ (ABW06_08190, A0A089PGV4)
  N-acetyl-D-muramate 6-phosphate + H2O = N-acetyl-D-glucosamine 6-phosphate + (R)-lactate [RHEA:26410]
